Vesicle trafficking > post-Golgi trafficking > vesicle tethering > RAB-GTPase activities > F-class RAB GTPase
Spirodela polyrhiza, MapMan bin assignment (PLAZA 5.0)

Identifier: 22.3.4.1.6
Parent bin: Vesicle trafficking > post-Golgi trafficking > vesicle tethering > RAB-GTPase activities

Genes assigned to this bin (4):
Spipo0G0040900, Spipo16G0038200, Spipo17G0036800, Spipo1G0050500
